Pentose phosphate pathway in Terrihabitans soli IZ6

Genome GCF_014191545.1 (Alphaproteobacteria); 6 of 8 orthologous groups present.

- Zwf, Glucose-6-phosphate dehydrogenase (COG0364; EC 1.1.1.49): IZ6_RS11195 (WP_222875136.1, 518 aa)
- Pgl, 6-phosphogluconolactonase (COG0363; EC 3.1.1.31): IZ6_RS11190 (WP_222875135.1, 235 aa)
- Rpe, Ribulose-5-phosphate 3-epimerase (COG0036; EC 5.1.3.1): IZ6_RS11660 (WP_222877620.1, 221 aa)
- RpiA, Ribose 5-phosphate isomerase A (COG0120; EC 5.3.1.6): IZ6_RS05605 (WP_225874012.1, 233 aa)
- TktA, Transketolase (COG0021; EC 2.2.1.1): IZ6_RS03035 (WP_222876543.1, 653 aa)
- TalB, Transaldolase (COG0176; EC 2.2.1.2): IZ6_RS00840 (WP_222876142.1, 217 aa)
Not found in this genome: Gnd (COG0362), RpiB (COG0698)
